Organism: Malus domestica
Source: MapMan bin assignment (PLAZA 5.0)

Genes assigned to this bin (2):
- MD02G1114800
- MD15G1230700

MapMan bin: Protein modification > lipidation > glycophosphatidylinositol (GPI) anchor addition > GPI pre-assembly > GPI N-acetylglucosamine transferase complex > component PIG-H
Identifier: 18.3.4.1.1.3
Parent bin: Protein modification > lipidation > glycophosphatidylinositol (GPI) anchor addition > GPI pre-assembly > GPI N-acetylglucosamine transferase complex
